Terpenoid backbone biosynthesis - Brevibacterium spongiae
KEGG pathway bspo00900
Organism: Brevibacterium spongiae (Prokaryotes > Bacteria > Actinomycetota > Brevibacterium)
Projected from a reference pathway through KEGG orthologs, so not all of it need apply to this organism.
Class: Metabolism > Metabolism of terpenoids and polyketides

Terpenoids, also known as isoprenoids, are a large class of natural products consisting of isoprene (C5) units. There are two biosynthetic pathways, the mevalonate pathway and the non-mevalonate pathway or the MEP/DOXP pathway, for the terpenoid building blocks: isopentenyl diphosphate (IPP) and dimethylallyl diphosphate (DMAPP). The action of prenyltransferases then generates higher-order building blocks: geranyl diphosphate (GPP), farsenyl diphosphate (FPP), and geranylgeranyl diphosphate (GGPP), which are the precursors of monoterpenoids (C10), sesquiterpenoids (C15), and diterpenoids (C20), respectively. Condensation of these building blocks gives rise to the precursors of sterols (C30) and carotenoids (C40). The MEP/DOXP pathway is absent in higher animals and fungi, but in green plants the MEP/DOXP and mevalonate pathways co-exist in separate cellular compartments. The MEP/DOXP pathway, operating in the plastids, is responsible for the formation of essential oil monoterpenes and linalyl acetate, some sesquiterpenes, diterpenes, and carotenoids and phytol. The mevalonate pathway, operating in the cytosol, gives rise to triterpenes, sterols, and most sesquiterpenes.

C5 isoprenoid biosynthesis, non-mevalonate pathway (module M00096, complete in this genome):
1. D-Glyceraldehyde 3-phosphate + Pyruvate <=> 1-Deoxy-D-xylulose 5-phosphate. Pyruvate + D-Glyceraldehyde 3-phosphate <=> 1-Deoxy-D-xylulose 5-phosphate + CO2 (R05636, EC 2.2.1.7). Catalysed by 1-deoxy-D-xylulose-5-phosphate synthase: dxs (L1F31_10685).
2. 1-Deoxy-D-xylulose 5-phosphate => 2-C-Methyl-D-erythritol 4-phosphate. 2-C-Methyl-D-erythritol 4-phosphate + NADP+ <=> 1-Deoxy-D-xylulose 5-phosphate + NADPH + H+ (R05688, EC 1.1.1.267). Catalysed by 1-deoxy-D-xylulose-5-phosphate reductoisomerase: dxr (L1F31_12060).
3. 2-C-Methyl-D-erythritol 4-phosphate => 4-(Cytidine 5'-diphospho)-2-C-methyl-D-erythritol. 2-C-Methyl-D-erythritol 4-phosphate + CTP <=> 4-(Cytidine 5'-diphospho)-2-C-methyl-D-erythritol + Diphosphate (R05633, EC 2.7.7.60). Catalysed by 2-C-methyl-D-erythritol 4-phosphate cytidylyltransferase: L1F31_15470.
4. 4-(Cytidine 5'-diphospho)-2-C-methyl-D-erythritol => 2-Phospho-4-(cytidine 5'-diphospho)-2-C-methyl-D-erythritol. 4-(Cytidine 5'-diphospho)-2-C-methyl-D-erythritol + ATP <=> 2-Phospho-4-(cytidine 5'-diphospho)-2-C-methyl-D-erythritol + ADP (R05634, EC 2.7.1.148). Catalysed by 4-diphosphocytidyl-2-C-methyl-D-erythritol kinase: L1F31_13445.
5. 2-Phospho-4-(cytidine 5'-diphospho)-2-C-methyl-D-erythritol => 2-C-Methyl-D-erythritol 2,4-cyclodiphosphate. 2-Phospho-4-(cytidine 5'-diphospho)-2-C-methyl-D-erythritol <=> 2-C-Methyl-D-erythritol 2,4-cyclodiphosphate + CMP (R05637, EC 4.6.1.12). Catalysed by 2-C-methyl-D-erythritol 2,4-cyclodiphosphate synthase: ispF (L1F31_15465).
6. 2-C-Methyl-D-erythritol 2,4-cyclodiphosphate => 1-Hydroxy-2-methyl-2-butenyl 4-diphosphate. 2-C-Methyl-D-erythritol 2,4-cyclodiphosphate + 2 Reduced ferredoxin <=> 1-Hydroxy-2-methyl-2-butenyl 4-diphosphate + H2O + 2 Oxidized ferredoxin (R08689, EC 1.17.7.1). Catalysed by (E)-4-hydroxy-3-methylbut-2-enyl-diphosphate synthase: ispG (L1F31_12045). Alternatively: 1-Hydroxy-2-methyl-2-butenyl 4-diphosphate + H2O + Oxidized flavodoxin <=> 2-C-Methyl-D-erythritol 2,4-cyclodiphosphate + Reduced flavodoxin (R10859, EC 1.17.7.3). Catalysed by (E)-4-hydroxy-3-methylbut-2-enyl-diphosphate synthase: ispG.
7. 1-Hydroxy-2-methyl-2-butenyl 4-diphosphate => Isopentenyl diphosphate. 1-Hydroxy-2-methyl-2-butenyl 4-diphosphate + 2 Reduced ferredoxin + 2 H+ <=> Isopentenyl diphosphate + 2 Oxidized ferredoxin + H2O (R05884, EC 1.17.7.4). Catalysed by 4-hydroxy-3-methylbut-2-en-1-yl diphosphate reductase: L1F31_07435.
8. Isopentenyl diphosphate <=> Dimethylallyl diphosphate (R01123, EC 5.3.3.2). Catalysed by isopentenyl-diphosphate Delta-isomerase: L1F31_00300.

C5 isoprenoid biosynthesis, mevalonate pathway (module M00095, complete in this genome):
1. Acetyl-CoA <=> Acetoacetyl-CoA. 2 Acetyl-CoA <=> CoA + Acetoacetyl-CoA (R00238, EC 2.3.1.16, 2.3.1.9). Catalysed by acetyl-CoA C-acetyltransferase: L1F31_01035, L1F31_01950, L1F31_05145, L1F31_08400, L1F31_09650, L1F31_11050.
2. Acetoacetyl-CoA + Acetyl-CoA => (S)-3-Hydroxy-3-methylglutaryl-CoA. (S)-3-Hydroxy-3-methylglutaryl-CoA + CoA <=> Acetyl-CoA + H2O + Acetoacetyl-CoA (R01978, EC 2.3.3.10). Catalysed by hydroxymethylglutaryl-CoA synthase: L1F31_00290.
3. (S)-3-Hydroxy-3-methylglutaryl-CoA => (R)-Mevalonate. (R)-Mevalonate + CoA + 2 NADP+ <=> (S)-3-Hydroxy-3-methylglutaryl-CoA + 2 NADPH + 2 H+ (R02082, EC 1.1.1.34). Catalysed by hydroxymethylglutaryl-CoA reductase (NADPH): L1F31_00295.
4. (R)-Mevalonate => (R)-5-Phosphomevalonate. ATP + (R)-Mevalonate <=> ADP + (R)-5-Phosphomevalonate (R02245, EC 2.7.1.36). Catalysed by mevalonate kinase: mvk (L1F31_00315).
5. (R)-5-Phosphomevalonate => (R)-5-Diphosphomevalonate. ATP + (R)-5-Phosphomevalonate <=> ADP + (R)-5-Diphosphomevalonate (R03245, EC 2.7.4.2). Catalysed by phosphomevalonate kinase: L1F31_00305.
6. (R)-5-Diphosphomevalonate => Isopentenyl diphosphate. ATP + (R)-5-Diphosphomevalonate <=> ADP + Orthophosphate + Isopentenyl diphosphate + CO2 (R01121, EC 4.1.1.33). Catalysed by diphosphomevalonate decarboxylase: mvaD (L1F31_00310).
7. Isopentenyl diphosphate <=> Dimethylallyl diphosphate. Reaction R01123 (L1F31_00300), as in step 8 of module M00096.

C10-C20 isoprenoid biosynthesis, bacteria (module M00364, complete in this genome):
1. Dimethylallyl diphosphate + Isopentenyl diphosphate => Geranyl diphosphate. Dimethylallyl diphosphate + Isopentenyl diphosphate <=> Diphosphate + Geranyl diphosphate (R01658, EC 2.5.1.1). Catalysed by geranylgeranyl diphosphate synthase, type I: L1F31_10960; geranylgeranyl diphosphate synthase, type II: L1F31_14175, L1F31_14530.
2. Geranyl diphosphate + Isopentenyl diphosphate => trans,trans-Farnesyl diphosphate. Geranyl diphosphate + Isopentenyl diphosphate <=> Diphosphate + trans,trans-Farnesyl diphosphate (R02003, EC 2.5.1.10). Catalysed by geranylgeranyl diphosphate synthase, type I: L1F31_10960; geranylgeranyl diphosphate synthase, type II: L1F31_14175, L1F31_14530.
3. trans,trans-Farnesyl diphosphate + Isopentenyl diphosphate => Geranylgeranyl diphosphate. trans,trans-Farnesyl diphosphate + Isopentenyl diphosphate <=> Diphosphate + Geranylgeranyl diphosphate (R02061, EC 2.5.1.29). Catalysed by geranylgeranyl diphosphate synthase, type I: L1F31_10960; geranylgeranyl diphosphate synthase, type II: L1F31_14175, L1F31_14530.

Further reactions:
(S)-3-Hydroxy-3-methylglutaryl-CoA <=> (R)-Mevalonate. (R)-Mevalonate + CoA + 2 NAD+ <=> (S)-3-Hydroxy-3-methylglutaryl-CoA + 2 NADH + 2 H+ (R02081, EC 1.1.1.88). Catalysed by hydroxymethylglutaryl-CoA reductase: L1F31_18050.
Geranyl diphosphate + Isopentenyl diphosphate => 2-cis,6-trans-Farnesyl diphosphate. Geranyl diphosphate + Isopentenyl diphosphate <=> 2-cis,6-trans-Farnesyl diphosphate + Diphosphate (R08528, EC 2.5.1.68). Catalysed by short-chain Z-isoprenyl diphosphate synthase: L1F31_07395.
1-Hydroxy-2-methyl-2-butenyl 4-diphosphate => Dimethylallyl diphosphate. Dimethylallyl diphosphate + 2 Oxidized ferredoxin + H2O <=> 1-Hydroxy-2-methyl-2-butenyl 4-diphosphate + 2 Reduced ferredoxin + 2 H+ (R08210, EC 1.17.7.4). Catalysed by 4-hydroxy-3-methylbut-2-en-1-yl diphosphate reductase: L1F31_07435.
trans,trans-Farnesyl diphosphate => di-trans,poly-cis-Undecaprenyl diphosphate. trans,trans-Farnesyl diphosphate + 8 Isopentenyl diphosphate <=> di-trans,poly-cis-Undecaprenyl diphosphate + 8 Diphosphate (R06447, EC 2.5.1.31). Catalysed by undecaprenyl diphosphate synthase: L1F31_10570.

Compounds on the reference map, across all species:
Pyruvate; Acetyl-CoA; D-Glyceraldehyde 3-phosphate; Isopentenyl diphosphate; Dimethylallyl diphosphate; Acetoacetyl-CoA; Geranyl diphosphate; Geranylgeranyl diphosphate; (S)-3-Hydroxy-3-methylglutaryl-CoA; (R)-Mevalonate; trans,trans-Farnesyl diphosphate; (R)-5-Phosphomevalonate; (2E,6E)-Farnesol; (R)-5-Diphosphomevalonate; all-trans-Hexaprenyl diphosphate; cis-1,4-Polyisoprene; 2-trans,6-trans-Farnesal; all-trans-Nonaprenyl diphosphate; all-trans-Octaprenyl diphosphate; all-trans-Heptaprenyl diphosphate; Protein C-terminal S-farnesyl-L-cysteine; di-trans,poly-cis-Undecaprenyl diphosphate; Protein C-terminal S-farnesyl-L-cysteine methyl ester; Phytyl diphosphate; ditrans,polycis-Polyprenyl diphosphate; Polyprenol; 2-C-Methyl-D-erythritol 4-phosphate; 4-(Cytidine 5'-diphospho)-2-C-methyl-D-erythritol; 2-Phospho-4-(cytidine 5'-diphospho)-2-C-methyl-D-erythritol; 1-Deoxy-D-xylulose 5-phosphate; 2-C-Methyl-D-erythritol 2,4-cyclodiphosphate; 1-Hydroxy-2-methyl-2-butenyl 4-diphosphate; Isoprene; 2-cis,6-trans-Farnesyl diphosphate; all-trans-Decaprenyl diphosphate; trans,octacis-Decaprenyl diphosphate; Farnesylcysteine; 2-cis,6-cis-Farnesyl diphosphate; tritrans,heptacis-Undecaprenyl diphosphate; trans,polycis-Polyprenyl diphosphate; S-Farnesyl protein; trans,trans-Farnesyl phosphate; Isopentenyl phosphate; (R)-Mevalonate 3-phosphate; (R)-Mevalonate 3,5-bisphosphate; trans-Anhydromevalonate 5-phosphate

Modules complete in this genome:
C10-C20 isoprenoid biosynthesis, bacteria (M00364)
C10-C20 isoprenoid biosynthesis, archaea (M00365)
C5 isoprenoid biosynthesis, mevalonate pathway (M00095)
C5 isoprenoid biosynthesis, non-mevalonate pathway (M00096)

Related pathways:
Glycolysis / Gluconeogenesis; Ubiquinone and other terpenoid-quinone biosynthesis; Cysteine and methionine metabolism; Carotenoid biosynthesis
